Guanine degradation in Phytophthora infestans T30-4

Class: Purine metabolism. Proteins placed by automatic annotation (unreviewed entries).

Sub-pathway: xanthine from guanine
Step 1 of 1: guanine deaminase (EC 3.5.4.3). Genes: PITG_05263 (D0N3X9), PITG_07820 (D0N9W6)
  guanine + H2O + H(+) = xanthine + NH4(+) [RHEA:14665]
